MapMan bin: Nutrient uptake > sulfur assimilation > sulfite detoxification
Species: Galdieria sulphuraria
Database: MapMan bin assignment (Mercator4 X4, Ensembl Plants 39)
Identifier: 25.2.2
Parent bin: Nutrient uptake > sulfur assimilation
Child terms with annotated genes: Nutrient uptake > sulfur assimilation > sulfite detoxification > sulfite oxidase (1)

Nutrient uptake > sulfur assimilation > sulfite detoxification > sulfite oxidase (1):
Gasu_55380
